Pentose and glucuronate interconversion in Vibrio celticus

Class: Carbohydrate metabolism. Proteins placed by automatic annotation (unreviewed entries).

Member: glucuronate isomerase (EC 5.3.1.12). Genes: uxaC_1 (VCE7224_03924, A0A1C3JJ31)
  D-glucuronate = D-fructuronate [RHEA:13049]
  aldehydo-D-galacturonate = keto-D-tagaturonate [RHEA:27702]
Member: glucuronate isomerase (EC 5.3.1.12). Genes: uxaC_3 (VCE7224_04712, A0A1C3JL38), uxaC_2 (VCE7224_04711, A0A1C3JLE8)
  aldehydo-D-galacturonate = keto-D-tagaturonate [RHEA:27702]
  D-glucuronate = D-fructuronate [RHEA:13049]
